SV2C: predicted functional interactions
Reactome functional interaction network. Organism: Homo sapiens.

SV2C has a predicted functional interaction (classifier score) with ABCC10 (0.91), SLC17A9 (0.89), SLC18A1 (0.89), SLC22A25 (0.89), SV2B (0.89), SVOP (0.89), SVOPL (0.93).